One subsystem of EMBL GEMs Streptomyces davawensis JCM 4913, a genome-scale metabolic model of Streptomyces davawensis JCM 4913: 4 reactions and 5 genes.
The model file names no subsystems; reactions are grouped by the subsystem or pathway that their identifiers have in BiGG, VMH, KEGG or MetaCyc, so a group may be only a fragment of its pathway.

- 2-Oxoglutarate + CoA + H+ + Oxidized ferredoxin => CO2 + Succinyl-CoA + Reduced ferredoxin in the cytosol. 2-oxoglutarate synthase (rev) (EC 1.2.7.3), no gene assigned.
- ATP + Bicarbonate + Pyruvate => ADP + H+ + Oxaloacetate + Phosphate in the cytosol. Pyruvate carboxylase (EC 6.4.1.1), encoded by WP_015656003.1 or WP_015657360.1.
- NAD+ + Dihydrolipoamide => H+ + NADH + Lipoamide in the cytosol. Pyruvate dehydrogenase (dihydrolipoamide dehydrogenase) reversible (EC 1.8.1.4), encoded by WP_015655780.1 or (WP_015658235.1 and WP_041818847.1).
- 2-Oxoglutarate + H+ + Lipoamide <=> CO2 + S Succinyldihydrolipoamide in the cytosol. Oxoglutarate dehydrogenase (lipoamide) (EC 1.2.4.2), no gene assigned.

Subsystem: TCA cycle